MapMan bin: Solute transport > carrier-mediated transport > DMT superfamily > NST-TPT group > nucleotide sugar transporter (UAfT)
Species: Trochodendron aralioides
Database: MapMan bin assignment (PLAZA 5.0)
Identifier: 24.2.1.1.10
Parent bin: Solute transport > carrier-mediated transport > DMT superfamily > NST-TPT group

Genes assigned to this bin (9):
- TAR625G0282
- TAR383G0403
- TAR629G1654
- TAR626G1521
- TAR365G0537
- TAR625G1255
- TAR633G1520
- TAR640G0003
- TAR636G1487
